Organism: Rattus norvegicus
Source: TargetScanHuman 8.0
Method: default predictions from seed matches in 3' UTRs; a lower score predicts stronger repression; sites lie in this species' sequence aligned to the human 3' UTR, and genes are matched by the human symbol

Cumulative weighted context++ score -0.4 or lower (12):
Ehd1, Fkbp1b, Hand1, Hells, Hoxd8, Klhl15, Prss46, RP11-204N11.1, Rprm, Syt11, Ubl4a, Zmpste24

Score from -0.4 to -0.2 (33):
AL163636.6 Atxn3 Calu Camkk2 Clock Crim1 Dock4 Evi5 Gzf1 Isl1 Kat7 Kdm4c Klhl28 Maob Mtdh Nrxn1 Plekha8 Ppp6c Prkaa2 Psd3 Ptpra Rab11b Rasa1 Rnf141 Rps9
Sephs1 Sorcs1 Stard7 Stim2 Ube2g1 Vangl2 Zfp654 ZNF286B

Score weaker than -0.2, or not scored (152):
Plxdc2, Eif5a2, Crtap, Ube3b, Zdhhc8, Rock1, Hgf, KIAA2018, Map3k2, Lancl3, Gspt1, Fam78a, Srsf10, Cnih4, Dynlt5, Dok6, Clgn, Ppp1r3a, Il17rd, Klf12, Atp1b1, Zbtb10, Prpf38b, Glyr1, Daam1,
Pou2f3, Hoxb6, Trim13, Nucks1, Prkd1, Cables2, Klf7, Hic2, Liph, Mtmr6, Max, Srcap, C6orf211, Trim67, Mlx, Scrt1, Arpc5l, SOGA3, Med21, Retreg3, Myo1d, Naa25, Naa50, Hcfc2, Zbtb8b,
Rab3c, Eef2k, Rbfox2, Fam131b, Mplkip, Strn3, Synrg, Mboat2, Slc8a1, Stam2, Sp1, Fam107b, Mllt6, Tasor, Fmn1, Cdk13, Bpifb2, Zranb1, Crkl, Prkaca, F13a1, Bcl2l2, Cers5, Chfr, Brsk2,
Onecut2, C3orf70, Mtmr4, Lcor, Itgb1bp1, Ahcyl2, Cep350, Vav2, Npas4, Zdhhc2, Ebf4, Adam19, Nipa1, Ess2, Kdm2b, Kdelr1, Fmr1, Adcy3, Nipa2, Mfge8, Zfp592, Nckap5, Pcnx1, Cdh11, Eif2b3,
Sgms2, Hif1an, Esr1, Mllt3, Wapl, Usp6nl, Dcun1d3, Tfdp2, SETD8, Slc45a4, Nup85, Snip1, Celf3, Septin7, Acvr1c, Polr3h, Zbtb40, Dcx, Ifitm10, Vapa, Pgf, Aptx, Slit3, Zfp532, Slc45a3,
Nr4a3, Taco1, Hpcal4, Prdm10, Mettl8, Naaladl1, Arhgap32, Sh3bp5, Gabrb1, Nabp1, Zeb2, Tnik, Adcy5, Rlim, Gxylt2, Tpr, SETD9, Elfn2, Efnb1, Fam168a, Pomt2, Rsrc2, Ahsa2, Cbx8, Bcl9l,
Rybp, Mospd1

microRNA family: miR-335 (seed CAAGAGC)
Members: rno-miR-335 UCAAGAGCAAUAACGAAAAAUGU
